Pyrimidine biosynthesis in Fenollaria massiliensis C0061C2

Genome GCF_023347705.1 (Clostridia); 7 of 10 orthologous groups present.

- PyrB, Asparta (COG0540; Hte carbamoyltransferase, catalytic subunit): M1R53_RS04465 (WP_019213618.1, 307 aa)
- AllB, Dihydroorotase (COG0044; EC 3.5.2.3): M1R53_RS00185 (WP_249242637.1, 370 aa), M1R53_RS06900 (WP_249242499.1, 415 aa)
- PyrD, Dihydroorotate dehydrogenase (COG0167; EC 1.3.5.2): M1R53_RS04445 (WP_249242122.1, 300 aa)
- PyrE, Orotate phosphoribosyltransferase (COG0461; EC 2.4.2.10): M1R53_RS02120 (WP_249242903.1, 222 aa)
- PyrF, Orotidine-5'-phosphate decarboxylase (COG0284; EC 4.1.1.23): M1R53_RS04455 (WP_249242123.1, 288 aa)
- Adk, Adenylate kinase (COG0563; EC 2.7.4.3): M1R53_RS01125 (WP_019214306.1, 215 aa)
- PyrH, Uridylate kinase (COG0528; EC 2.7.4.22): M1R53_RS04120 (WP_249243173.1, 235 aa)
Not found in this genome: PyrC (COG0418), Ndk (COG0105), PyrG (COG0504)
